# Base excision repair - Nitrosomonas communis
KEGG pathway nco03410
Organism: Nitrosomonas communis (Prokaryotes > Bacteria > Betaproteobacteria > Nitrosomonas)
The steps and any description are KEGG's general ones. This genome's genes are matched to them by orthology.
Class: Genetic Information Processing > Replication and repair

Genes:
  AAW31_17600: endonuclease III [K10773; EC 3.2.2.-, 4.2.99.18]
  AAW31_08740: adenine glycosylase [K03575; EC 3.2.2.31]
  AAW31_06425: hypothetical protein [K10563; EC 3.2.2.23, 4.2.99.18]
  AAW31_07455: DNA-3-methyladenine glycosylase [K01247; EC 3.2.2.21]
  AAW31_12350: SPO1 DNA polymerase [K21929; EC 3.2.2.27]
  AAW31_14905: hypothetical protein [K21929; EC 3.2.2.27]
  AAW31_11050: DNA-(apurinic or apyrimidinic site) lyase [K01142; EC 3.1.11.2]
  AAW31_17850: exodeoxyribonuclease III [K01142; EC 3.1.11.2]
  AAW31_03430: DNA polymerase I [K02335; EC 2.7.7.7]
  AAW31_09715: single-stranded DNA exonuclease [K07462; EC 3.1.-.-]
  ligA (AAW31_14700): NAD-dependent DNA ligase LigA [K01972; EC 6.5.1.2]
